Galactose metabolism in Olsenella porci

Class: Carbohydrate metabolism. Proteins placed by automatic annotation (unreviewed entries).

Member: UDP-glucose 4-epimerase (EC 5.1.3.2). Genes: galE (FYJ68_01895, A0A6N7XBU0)
  UDP-alpha-D-glucose = UDP-alpha-D-galactose [RHEA:22168]
